Naphthalene degradation in Shinella sp. HZN7
Subsystem of KBase model GCF_001652565.1, a genome-scale metabolic model of Shinella sp. HZN7. It holds 4 reactions and 4 genes.
The model file names no subsystems; reactions are grouped by the subsystem or pathway that their identifiers have in BiGG, VMH, KEGG or MetaCyc, so a group may be only a fragment of its pathway.

1. rxn04713, EC 2.8.3.-
   Succinyl-CoA + Naphthyl-2-methyl-succinic acid ⇌ Succinate + Naphthyl-2-methyl-succinyl-CoA  (cytosol)
   Genes: shn_RS15895 and shn_RS02835
   KEGG R06904

2. salicylate,NADH:oxygen oxidoreductase (1-hydroxylating,decarboxylating), EC 1.14.13.1
   NADH + O2 + 2 H+ + 3-Methylsalicylate → H2O + NAD + CO2 + 3-Methylcatechol  (cytosol)
   Genes: shn_RS09455 and shn_RS12610
   KEGG R06915

3. salicylate,NADH:oxygen oxidoreductase (1-hydroxylating,decarboxylating), EC 1.14.13.1
   NADH + O2 + 2 H+ + m-Cresotic acid → H2O + NAD + CO2 + 4-Methylcatechol  (cytosol)
   Genes: shn_RS09455 and shn_RS12610
   KEGG R06939

4. salicylate,NADH:oxygen oxidoreductase (1-hydroxylating,decarboxylating), EC 1.14.13.1
   NADH + O2 + 2 H+ + 4-Hydroxymethylsalicylate → H2O + NAD + CO2 + 4-Hydroxymethylcatechol  (cytosol)
   Genes: shn_RS09455 and shn_RS12610
   KEGG R06936

Genes: shn_RS15895, shn_RS02835, shn_RS09455, shn_RS12610